Urea cycle in Bradyrhizobium macuxiense

Class: Nitrogen metabolism. Proteins placed by automatic annotation (unreviewed entries).

Sub-pathway: L-ornithine and urea from L-arginine
Step 1 of 1: arginase (EC 3.5.3.1). Genes: AS156_03285 (A0A109K0W9), FBZ93_108237 (A0A560LLN1)
  L-arginine + H2O = urea + L-ornithine [RHEA:20569]
